L-phenylalanine degradation in Streptomyces ipomoeae 91-03

Class: Amino-acid degradation. Proteins placed by automatic annotation (unreviewed entries).

Sub-pathway: acetoacetate and fumarate from L-phenylalanine
Step 4 of 6: homogentisate 1,2-dioxygenase (EC 1.13.11.5). Genes: hmgA (STRIP9103_01770, L1KYR7)
  homogentisate + O2 = 4-maleylacetoacetate + H(+) [RHEA:15449]

Not placed at a step:
Other members. Genes: fahA (STRIP9103_05912, L1KRG5)
